Regulon: maker-scaffold6292-augustus-gene-0.26 targets
Species: Eragrostis tef
Database: PlantRegMap
Method: promoter scan with the factor's binding motif, no further support

Genes with the motif in their promoter (302):
maker-scaffold21396-snap-gene-0.23, augustus_masked-scaffold2360-abinit-gene-3.2, maker-scaffold3379-augustus-gene-0.30, maker-scaffold2037-snap-gene-0.44, maker-scaffold5353-snap-gene-1.29, maker-scaffold6023-snap-gene-0.46, maker-scaffold1915-snap-gene-1.54, maker-scaffold148-snap-gene-0.24, maker-scaffold10243-snap-gene-0.18, maker-scaffold11949-augustus-gene-0.6, maker-scaffold653-augustus-gene-1.16, maker-scaffold5854-augustus-gene-0.39, maker-scaffold4360-snap-gene-0.20, maker-scaffold1104-snap-gene-0.53, maker-scaffold3529-snap-gene-0.11, maker-scaffold5281-augustus-gene-0.11, maker-scaffold1687-snap-gene-1.21, maker-scaffold1137-snap-gene-1.29, maker-scaffold633-snap-gene-2.25, maker-scaffold6284-augustus-gene-0.32, maker-scaffold4892-snap-gene-0.49, snap_masked-scaffold781-abinit-gene-3.30, maker-scaffold3958-snap-gene-4.34, snap_masked-scaffold3308-abinit-gene-1.23, maker-scaffold4438-snap-gene-0.45,
maker-scaffold3377-snap-gene-0.32, maker-scaffold3266-augustus-gene-0.38, snap_masked-scaffold14029-abinit-gene-0.14, maker-scaffold15458-augustus-gene-0.10, augustus_masked-scaffold17571-abinit-gene-0.0, maker-scaffold7931-snap-gene-2.20, maker-scaffold5001-augustus-gene-0.17, snap_masked-C8345201-abinit-gene-0.1, maker-scaffold18839-augustus-gene-0.11, maker-scaffold610-augustus-gene-1.41, maker-scaffold4136-snap-gene-0.26, maker-scaffold20583-augustus-gene-0.9, maker-scaffold4224-snap-gene-1.33, maker-scaffold2697-snap-gene-1.44, maker-scaffold47-snap-gene-1.39, maker-scaffold5257-augustus-gene-0.26, maker-scaffold2828-snap-gene-1.21, maker-scaffold446-snap-gene-0.38, maker-scaffold4910-snap-gene-1.29, maker-scaffold553-snap-gene-2.51, maker-scaffold10814-snap-gene-0.7, maker-scaffold4032-snap-gene-0.25, maker-scaffold2868-snap-gene-0.42, snap_masked-scaffold364-abinit-gene-2.19, maker-scaffold4144-snap-gene-0.9,
maker-scaffold181-augustus-gene-1.53, maker-scaffold1165-augustus-gene-0.24, maker-scaffold2939-snap-gene-0.17, snap_masked-scaffold3591-abinit-gene-0.29, maker-scaffold5681-snap-gene-0.36, maker-scaffold2965-snap-gene-0.8, maker-scaffold2703-snap-gene-1.52, snap_masked-scaffold6019-abinit-gene-0.5, maker-scaffold4515-augustus-gene-0.33, augustus_masked-scaffold2244-abinit-gene-4.6, maker-scaffold2717-snap-gene-0.47, maker-scaffold3519-augustus-gene-0.26, augustus_masked-scaffold2267-abinit-gene-0.10, maker-scaffold2527-snap-gene-0.3, maker-scaffold4404-augustus-gene-0.24, maker-scaffold974-augustus-gene-1.31, maker-scaffold2497-augustus-gene-1.41, maker-scaffold1363-snap-gene-0.47, maker-scaffold3413-snap-gene-0.45, maker-scaffold5712-snap-gene-1.38, maker-scaffold2025-augustus-gene-2.34, maker-scaffold2341-snap-gene-0.38, snap_masked-scaffold2319-abinit-gene-0.22, maker-scaffold3184-augustus-gene-0.11, maker-scaffold1756-augustus-gene-0.42,
maker-scaffold6062-augustus-gene-1.25, snap_masked-scaffold1197-abinit-gene-0.29, augustus_masked-scaffold7167-abinit-gene-1.0, maker-scaffold1540-augustus-gene-0.30, maker-scaffold3929-snap-gene-1.35, maker-scaffold12793-snap-gene-0.17, maker-scaffold203-snap-gene-1.35, maker-scaffold6269-snap-gene-0.7, maker-scaffold4230-snap-gene-1.34, maker-scaffold2046-augustus-gene-1.39, maker-scaffold5218-snap-gene-0.29, maker-scaffold738-snap-gene-1.49, maker-scaffold17178-snap-gene-0.2, augustus_masked-scaffold1573-abinit-gene-0.2, maker-scaffold20539-augustus-gene-0.7, maker-scaffold1822-snap-gene-1.57, maker-scaffold16082-snap-gene-0.7, maker-scaffold206-snap-gene-1.25, maker-scaffold4134-snap-gene-0.24, maker-scaffold1899-snap-gene-0.63, snap_masked-scaffold4633-abinit-gene-0.11, maker-scaffold4380-snap-gene-0.36, maker-scaffold2176-snap-gene-2.14, maker-scaffold5448-augustus-gene-0.19, maker-scaffold942-snap-gene-0.32,
maker-scaffold170-snap-gene-2.36, maker-scaffold3069-snap-gene-0.30, maker-scaffold3513-augustus-gene-0.23, maker-scaffold1889-snap-gene-1.32, maker-scaffold4655-augustus-gene-1.23, maker-scaffold3598-augustus-gene-1.20, maker-scaffold493-augustus-gene-1.41, snap_masked-scaffold3223-abinit-gene-2.30, augustus_masked-scaffold2754-abinit-gene-1.1, maker-scaffold4982-snap-gene-0.53, maker-scaffold738-augustus-gene-1.35, maker-scaffold1757-augustus-gene-0.18, maker-scaffold5463-augustus-gene-0.20, maker-scaffold825-snap-gene-0.26, maker-scaffold226-snap-gene-2.24, maker-scaffold301-snap-gene-0.33, maker-scaffold303-augustus-gene-0.14, augustus_masked-scaffold386-abinit-gene-0.0, snap_masked-scaffold8018-abinit-gene-1.18, maker-scaffold4569-augustus-gene-1.20, augustus_masked-scaffold2525-abinit-gene-0.0, maker-scaffold3614-augustus-gene-0.19, maker-scaffold3409-snap-gene-0.14, maker-scaffold11477-snap-gene-0.18, maker-scaffold1057-snap-gene-2.47,
maker-scaffold1346-snap-gene-3.56, maker-scaffold3387-snap-gene-0.45, maker-scaffold1899-augustus-gene-1.24, maker-C8383183-augustus-gene-0.2, maker-scaffold12333-snap-gene-0.14, maker-scaffold5388-snap-gene-0.47, maker-scaffold8549-augustus-gene-0.32, maker-scaffold2486-augustus-gene-0.22, maker-scaffold5081-augustus-gene-0.33, maker-scaffold5617-augustus-gene-0.43, maker-scaffold2386-snap-gene-0.27, maker-scaffold2397-augustus-gene-0.30, maker-scaffold624-augustus-gene-1.33, maker-scaffold7020-augustus-gene-0.23, maker-scaffold8847-augustus-gene-0.21, maker-scaffold781-augustus-gene-4.35, maker-scaffold3839-snap-gene-1.40, maker-scaffold6101-augustus-gene-1.27, maker-scaffold7352-augustus-gene-1.27, maker-scaffold364-augustus-gene-3.36, maker-scaffold2811-snap-gene-0.34, maker-scaffold217-snap-gene-1.57, maker-scaffold2933-snap-gene-1.13, maker-scaffold3705-snap-gene-2.48, maker-scaffold4742-augustus-gene-0.42,
maker-scaffold12196-snap-gene-0.30, augustus_masked-scaffold214-abinit-gene-0.10, maker-scaffold171-snap-gene-1.69, maker-scaffold6473-augustus-gene-0.9, snap_masked-scaffold6095-abinit-gene-0.18, snap_masked-scaffold10651-abinit-gene-0.6, snap_masked-scaffold3706-abinit-gene-0.17, maker-scaffold2654-augustus-gene-1.34, augustus_masked-scaffold2904-abinit-gene-0.7, maker-scaffold2003-augustus-gene-1.38, maker-scaffold14472-snap-gene-0.32, maker-scaffold2558-snap-gene-0.23, maker-scaffold15919-snap-gene-0.18, augustus_masked-scaffold1093-abinit-gene-0.4, maker-scaffold6048-snap-gene-1.41, maker-scaffold5606-augustus-gene-1.17, maker-scaffold4190-augustus-gene-1.26, maker-scaffold2840-snap-gene-1.56, maker-scaffold90-snap-gene-0.56, maker-scaffold783-augustus-gene-2.22, maker-scaffold1326-augustus-gene-1.18, maker-scaffold7878-snap-gene-0.52, maker-scaffold22125-snap-gene-0.1, maker-scaffold7878-snap-gene-0.49, maker-scaffold3379-augustus-gene-0.26,
maker-scaffold2958-augustus-gene-2.31, maker-scaffold525-augustus-gene-3.37, maker-scaffold3724-augustus-gene-0.52, augustus_masked-scaffold4039-abinit-gene-0.1, augustus_masked-scaffold6229-abinit-gene-0.15, maker-scaffold1568-augustus-gene-0.29, maker-scaffold552-augustus-gene-0.37, maker-scaffold3505-augustus-gene-0.32, maker-scaffold321-snap-gene-0.16, maker-scaffold700-snap-gene-0.38, maker-scaffold12373-snap-gene-0.15, maker-scaffold2132-augustus-gene-0.32, maker-scaffold4145-snap-gene-1.23, maker-scaffold8093-augustus-gene-0.2, snap_masked-scaffold5657-abinit-gene-1.7, maker-scaffold1098-snap-gene-3.33, maker-scaffold6947-augustus-gene-0.38, maker-scaffold7085-snap-gene-1.20, maker-scaffold1753-augustus-gene-1.27, maker-scaffold3368-snap-gene-2.21, maker-scaffold269-snap-gene-2.93, maker-scaffold4113-augustus-gene-1.33, augustus_masked-scaffold1691-abinit-gene-0.1, maker-scaffold1336-augustus-gene-1.13, maker-scaffold2229-augustus-gene-0.31,
maker-scaffold6443-snap-gene-0.27, maker-scaffold435-snap-gene-0.35, maker-scaffold2994-snap-gene-0.39, maker-scaffold7499-augustus-gene-0.33, maker-scaffold1568-snap-gene-0.39, maker-scaffold525-augustus-gene-3.36, maker-scaffold8746-snap-gene-0.25, augustus_masked-scaffold11982-abinit-gene-0.2, maker-scaffold7427-augustus-gene-0.44, maker-scaffold2063-snap-gene-0.17, snap_masked-scaffold8566-abinit-gene-0.6, maker-scaffold421-snap-gene-0.10, snap_masked-scaffold3634-abinit-gene-0.31, augustus_masked-scaffold7989-abinit-gene-1.0, maker-scaffold6686-augustus-gene-0.14, maker-scaffold1513-snap-gene-0.33, maker-scaffold8435-augustus-gene-0.19, maker-scaffold15954-augustus-gene-0.6, maker-scaffold1664-augustus-gene-0.47, maker-scaffold2452-augustus-gene-2.29, augustus_masked-scaffold3901-abinit-gene-1.16, maker-scaffold4012-augustus-gene-1.33, maker-scaffold868-snap-gene-0.33, snap_masked-scaffold1782-abinit-gene-0.19, augustus_masked-scaffold3288-abinit-gene-0.11,
maker-scaffold10080-snap-gene-0.43, maker-scaffold10115-snap-gene-0.13, maker-scaffold4836-snap-gene-0.39, snap_masked-scaffold2055-abinit-gene-1.30, augustus_masked-scaffold204-abinit-gene-0.11, maker-scaffold2156-snap-gene-1.48, maker-scaffold1400-augustus-gene-0.38, maker-scaffold1533-snap-gene-0.23, maker-scaffold8623-augustus-gene-0.52, snap_masked-scaffold6836-abinit-gene-0.33, maker-scaffold10559-snap-gene-0.37, maker-scaffold7102-snap-gene-0.12, maker-scaffold2277-snap-gene-0.33, maker-scaffold21956-snap-gene-0.4, maker-scaffold2466-snap-gene-1.50, augustus_masked-scaffold5985-abinit-gene-0.5, augustus_masked-scaffold2443-abinit-gene-1.3, snap_masked-scaffold9387-abinit-gene-0.20, maker-scaffold435-augustus-gene-0.29, augustus_masked-scaffold5824-abinit-gene-0.7, maker-scaffold372-augustus-gene-0.26, maker-scaffold10960-snap-gene-0.45, maker-scaffold7700-snap-gene-0.36, maker-scaffold94-augustus-gene-0.45, maker-scaffold346-snap-gene-1.53,
maker-scaffold578-snap-gene-0.20, augustus_masked-scaffold404-abinit-gene-4.11, augustus_masked-scaffold8707-abinit-gene-0.2, maker-scaffold493-augustus-gene-2.16, snap_masked-scaffold4531-abinit-gene-0.14, maker-scaffold1219-augustus-gene-0.32, augustus_masked-scaffold8444-abinit-gene-0.11, maker-scaffold4116-snap-gene-1.46, maker-scaffold1028-augustus-gene-0.38, augustus_masked-scaffold854-abinit-gene-0.6, augustus_masked-scaffold3705-abinit-gene-3.5, snap_masked-scaffold1787-abinit-gene-0.9, maker-scaffold1899-snap-gene-1.35, maker-scaffold3835-snap-gene-0.36, maker-scaffold9016-snap-gene-0.30, augustus_masked-scaffold554-abinit-gene-1.8, maker-scaffold944-augustus-gene-0.15, snap_masked-scaffold9301-abinit-gene-0.11, maker-scaffold1107-snap-gene-0.10, maker-scaffold2975-augustus-gene-2.35, maker-scaffold4621-augustus-gene-1.17, maker-scaffold2585-augustus-gene-0.34, augustus_masked-scaffold803-abinit-gene-1.2, maker-scaffold263-augustus-gene-0.42, maker-scaffold6229-snap-gene-0.69,
maker-scaffold1665-augustus-gene-0.19, maker-scaffold9522-snap-gene-0.10, maker-scaffold8307-augustus-gene-0.24, maker-scaffold5926-augustus-gene-1.48, maker-scaffold4-snap-gene-0.21, snap_masked-scaffold389-abinit-gene-0.27, snap_masked-scaffold11497-abinit-gene-0.8, snap_masked-scaffold719-abinit-gene-0.18, maker-scaffold15659-snap-gene-0.15, maker-scaffold19085-snap-gene-0.3, maker-scaffold768-snap-gene-1.24, maker-scaffold193-augustus-gene-0.31, augustus_masked-scaffold507-abinit-gene-0.3, snap_masked-scaffold11106-abinit-gene-0.15, maker-scaffold750-snap-gene-1.46, maker-scaffold2950-snap-gene-1.57, maker-scaffold2698-augustus-gene-0.32, augustus_masked-scaffold4124-abinit-gene-0.5, maker-scaffold8604-augustus-gene-0.12, maker-scaffold1894-augustus-gene-1.38, snap_masked-scaffold9992-abinit-gene-0.25, maker-scaffold2717-snap-gene-0.53, maker-scaffold496-snap-gene-0.28, maker-scaffold226-augustus-gene-2.17, maker-scaffold5085-snap-gene-0.33,
maker-scaffold4617-augustus-gene-0.13, maker-scaffold3365-snap-gene-2.34
